Pathway: Mismatch repair - Campylobacter fetus subsp. venerealis 84-112
KEGG pathway cfz03430
Organism: Campylobacter fetus subsp. venerealis 84-112 (Prokaryotes > Bacteria > Campylobacterota > Campylobacter)
The steps and any description are KEGG's general ones. This genome's genes are matched to them by orthology.
Class: Genetic Information Processing > Replication and repair

DNA mismatch repair (MMR) is a highly conserved biological pathway that plays a key role in maintaining genomic stability. MMR corrects DNA mismatches generated during DNA replication, thereby preventing mutations from becoming permanent in dividing cells. MMR also suppresses homologous recombination and was recently shown to play a role in DNA damage signaling. Defects in MMR are associated with genome-wide instability, predisposition to certain types of cancer including HNPCC, resistance to certain chemotherapeutic agents, and abnormalities in meiosis and sterility in mammalian systems. The Escherichia coli MMR pathway has been extensively studied and is well characterized. In E. coli, the mismatch-activated MutS-MutL-ATP complex licenses MutH to incise the nearest unmethylated GATC sequence. UvrD and an exonuclease generate a gap. This gap is filled by pol III and DNA ligase. The GATC sites are then methylated by Dam. Several human MMR proteins have been identified based on their homology to E. coli MMR proteins. These include human homologs of MutS and MutL. Although E. coli MutS and MutL proteins are homodimers, human MutS and MutL homologs are heterodimers. The role of hemimethylated dGATC sites as a signal for strand discrimination is not conserved from E. coli to human. Human MMR is presumed to be nick-directed in vivo, and is thought to discriminate daughter and template strands using a strand-specific nick.

Genes:
* CSG_6520: Recombination inhibitory protein MutS2 [K07456]
* CSG_10310: ATP-dependent DNA helicase UvrD/PcrA/Rep, epsilon proteobacterial type 1 [K03657; EC 5.6.2.4]
* CSG_12780: ATP-dependent DNA helicase UvrD/PcrA/Rep, epsilon proteobacterial type 2 [K03657; EC 5.6.2.4]
* CSG_3370: Exodeoxyribonuclease VII large subunit [K03601; EC 3.1.11.6]
* CSG_6420: Exodeoxyribonuclease VII small subunit [K03602; EC 3.1.11.6]
* CSG_18850: Single-stranded-DNA-specific exonuclease RecJ [K07462; EC 3.1.-.-]
* CSG_18920: Single-stranded DNA-binding protein [K03111]
* CSG_8620: Single-stranded DNA-binding protein [K03111]
* CSG_13860: DNA polymerase III alpha subunit [K02337; EC 2.7.7.7]
* CSG_20: DNA polymerase III beta subunit [K02338; EC 2.7.7.7]
* CSG_15620: DNA polymerase III subunits gamma and tau [K02343; EC 2.7.7.7]
* CSG_8650: hypothetical protein [K02340; EC 2.7.7.7]
* CSG_8810: DNA poymerase III subunit delta' [K02341; EC 2.7.7.7]
* CSG_11270: DEDDh 3'-5' exonuclease domain of the epsilon subunit of DNA polymerase III [K02342; EC 2.7.7.7]
* CSG_8830: DNA ligase [K01972; EC 6.5.1.2]
* CSG_13340: DNA adenine methylase [K06223; EC 2.1.1.72]
* CSG_6070: DNA adenine methylase [K06223; EC 2.1.1.72]
* CSG_7060: DNA adenine methylase [K06223; EC 2.1.1.72]
